S-methylmethionine cycle

Organism: Eragrostis tef
Source: Plant Reactome R-ETE-1119349; GO: S-methylmethionine cycle (GO:0033528)

Inferred computationally, by protein orthology, from the curated rice pathway; names of forms and residue numbers follow that pathway's proteins.

Part of: Amino acid metabolism

Steps in order:

1. S-methyl-L-methionine+L-homocysteine->L-methionine
Reaction: LHCYS + SMM => L-Met
Takes place in: cytosol
Enzyme or catalyst: homocysteine S-methyltransferase, S-adenosylmethionine-homocysteine S-methyltransferase activity (EC 2.1.1.10)
Where:
  LHCYS = L-homocysteine
  SMM = S-methyl-L-methionine zwitterion
  L-Met = L-methionine zwitterion
  homocysteine S-methyltransferase = any of Homologues of homocysteine S-methyltransferase protein (LOC_OS03G12110.1), Homologues of homocysteine S-methyltransferase protein (LOC_OS12G41390.1)
  Homologues of homocysteine S-methyltransferase protein (LOC_OS03G12110.1) = any of Et_4B_038863, Et_4A_034712
  Homologues of homocysteine S-methyltransferase protein (LOC_OS12G41390.1) = any of Et_10A_001391, Et_10B_003499
Follows, from another pathway: cystathionine beta-lyase (in Methionine biosynthesis II)
Followed by: step 2

2. Methionine S-methyltransferase
Reaction: L-Met + AdoMet => AdoHcy + SMM
Takes place in: cytosol
Enzyme or catalyst: Homologues of methionine S-methyltransferase (LOC_OS05G01470.1), methionine S-methyltransferase activity (EC 2.1.1.12)
Where:
  AdoMet = S-adenosyl-L-methionine zwitterion
  AdoHcy = S-adenosyl-L-homocysteine zwitterion
  Homologues of methionine S-methyltransferase (LOC_OS05G01470.1) = any of Et_9A_062140, Et_9B_064946
Followed by: step 1

Participating genes (6): Et_10A_001391, Et_10B_003499, Et_4A_034712, Et_4B_038863, Et_9A_062140, Et_9B_064946